Protein biosynthesis > translation initiation > Pre-Initiation Complex (PIC) module > eIF2 Met-tRNA binding factor activity > eIF2-GDP recycling complex (eIF2B) > component eIF2B-delta
Fragaria vesca, MapMan bin assignment (PLAZA 5.0)

Identifier: 17.4.1.2.3.4
Parent bin: Protein biosynthesis > translation initiation > Pre-Initiation Complex (PIC) module > eIF2 Met-tRNA binding factor activity > eIF2-GDP recycling complex (eIF2B)

Genes assigned to this bin (3):
- FvH4_3g05690
- FvH4_5g12800
- FvH4_6g45430
